Spermidine biosynthesis in Marilutibacter alkalisoli

Class: Amine and polyamine biosynthesis. Proteins placed by automatic annotation (unreviewed entries).

Sub-pathway: spermidine from putrescine
Step 1 of 1: spermidine synthase (EC 2.5.1.16). Genes: speE (FKV23_00920, A0A514BN80)
  S-adenosyl 3-(methylsulfanyl)propylamine + putrescine = S-methyl-5'-thioadenosine + spermidine + H(+) [RHEA:12721]
